Organism: Selaginella moellendorffii
Source: MapMan bin assignment (PLAZA 5.0)

Genes assigned to this bin (5):
SMO143G0148, SMO174G0041, SMO203G0171, SMO236G0071, SMO356G0520

MapMan bin: Cell wall organisation > cell wall proteins > hydroxyproline-rich glycoprotein activities > arabinogalactan-protein activities > Fasciclin-type arabinogalactan protein (FLA)
Identifier: 21.4.1.1.3
Parent bin: Cell wall organisation > cell wall proteins > hydroxyproline-rich glycoprotein activities > arabinogalactan-protein activities
